Pathway: Citrate cycle (TCA cycle) - Brevibacterium luteolum
KEGG pathway blut00020
Organism: Brevibacterium luteolum (Prokaryotes > Bacteria > Actinomycetota > Brevibacterium)
Genes are placed on KEGG's reference pathway by orthology. The organism may not use every step.
Class: Metabolism > Carbohydrate metabolism

The citrate cycle (TCA cycle, Krebs cycle) is an important aerobic pathway for the final steps of the oxidation of carbohydrates and fatty acids. The cycle starts with acetyl-CoA, the activated form of acetate, derived from glycolysis and pyruvate oxidation for carbohydrates and from beta oxidation of fatty acids. The two-carbon acetyl group in acetyl-CoA is transferred to the four-carbon compound of oxaloacetate to form the six-carbon compound of citrate. In a series of reactions two carbons in citrate are oxidized to CO2 and the reaction pathway supplies NADH for use in the oxidative phosphorylation and other metabolic processes. The pathway also supplies important precursor metabolites including 2-oxoglutarate. At the end of the cycle the remaining four-carbon part is transformed back to oxaloacetate. According to the genome sequence data, many organisms seem to lack genes for the full cycle, but contain genes for specific segments.

[Citrate cycle (TCA cycle, Krebs cycle) (module M00009, complete in this genome)]
1) Acetyl-CoA + Oxaloacetate <=> Citrate. Citrate + CoA <=> Acetyl-CoA + H2O + Oxaloacetate (R00351, EC 2.3.3.1, 2.3.3.5). Catalysed by citrate synthase: EW640_05105; 2-methylcitrate synthase: EW640_13920.
2) Citrate <=> Isocitrate. Citrate <=> cis-Aconitate + H2O (R01325, EC 4.2.1.3). Catalysed by aconitate hydratase A / 2-methylisocitrate dehydratase: acnA (EW640_02145). Then: Isocitrate <=> cis-Aconitate + H2O (R01900, EC 4.2.1.3). Catalysed by aconitate hydratase A / 2-methylisocitrate dehydratase: acnA. Alternatively: Citrate <=> Isocitrate (R01324, EC 4.2.1.3). Catalysed by aconitate hydratase A / 2-methylisocitrate dehydratase: acnA.
3) Isocitrate => 2-Oxoglutarate. Isocitrate + NADP+ <=> Oxalosuccinate + NADPH + H+ (R01899, EC 1.1.1.42). Catalysed by isocitrate dehydrogenase: EW640_05235. Then: Oxalosuccinate <=> 2-Oxoglutarate + CO2 (R00268, EC 1.1.1.42). Catalysed by isocitrate dehydrogenase: EW640_05235. Alternatively: Isocitrate + NADP+ <=> 2-Oxoglutarate + CO2 + NADPH + H+ (R00267, EC 1.1.1.42). Catalysed by isocitrate dehydrogenase: EW640_05235.
4) 2-Oxoglutarate + Enzyme N6-(lipoyl)lysine => [Dihydrolipoyllysine-residue succinyltransferase] S-succinyldihydrolipoyllysine. 2-Oxoglutarate + Thiamin diphosphate <=> 3-Carboxy-1-hydroxypropyl-ThPP + CO2 (R00621, EC 1.2.4.2). Catalysed by multifunctional 2-oxoglutarate metabolism enzyme: EW640_04895. Then: 3-Carboxy-1-hydroxypropyl-ThPP + Enzyme N6-(lipoyl)lysine <=> [Dihydrolipoyllysine-residue succinyltransferase] S-succinyldihydrolipoyllysine + Thiamin diphosphate (R03316, EC 1.2.4.2). Catalysed by multifunctional 2-oxoglutarate metabolism enzyme: EW640_04895. Alternatively: 2-Oxoglutarate + Enzyme N6-(lipoyl)lysine <=> [Dihydrolipoyllysine-residue succinyltransferase] S-succinyldihydrolipoyllysine + CO2 (R01700, EC 1.2.4.2). Catalysed by multifunctional 2-oxoglutarate metabolism enzyme: EW640_04895.
5) [Dihydrolipoyllysine-residue succinyltransferase] S-succinyldihydrolipoyllysine <=> Succinyl-CoA + Enzyme N6-(dihydrolipoyl)lysine. Succinyl-CoA + Enzyme N6-(dihydrolipoyl)lysine <=> CoA + [Dihydrolipoyllysine-residue succinyltransferase] S-succinyldihydrolipoyllysine (R02570, EC 2.3.1.61). Catalysed by multifunctional 2-oxoglutarate metabolism enzyme: EW640_04895.
6) Enzyme N6-(dihydrolipoyl)lysine <=> Enzyme N6-(lipoyl)lysine. Enzyme N6-(dihydrolipoyl)lysine + NAD+ <=> Enzyme N6-(lipoyl)lysine + NADH + H+ (R07618, EC 1.8.1.4). Catalysed by dihydrolipoyl dehydrogenase: lpdA (EW640_03730).
7) Succinyl-CoA <=> Succinate. ATP + Succinate + CoA <=> ADP + Orthophosphate + Succinyl-CoA (R00405, EC 6.2.1.5). Catalysed by succinyl-CoA synthetase alpha subunit: sucD (EW640_00110); succinyl-CoA synthetase beta subunit: EW640_00105. Alternatively: Succinyl-CoA + Acetate <=> Acetyl-CoA + Succinate (R10343, EC 2.8.3.18). Catalysed by succinyl-CoA:acetate CoA-transferase: EW640_12425.
8) Succinate <=> Fumarate. Quinone + Succinate <=> Hydroquinone + Fumarate (R02164, EC 1.3.5.1). Catalysed by succinate dehydrogenase flavoprotein subunit: EW640_00050; succinate dehydrogenase iron-sulfur subunit: EW640_00045; succinate dehydrogenase cytochrome b subunit: sdhC (EW640_00060); succinate dehydrogenase membrane anchor subunit: EW640_00055.
9) Fumarate <=> (S)-Malate. (S)-Malate <=> Fumarate + H2O (R01082, EC 4.2.1.2). Catalysed by fumarate hydratase, class II: EW640_05640.
10) (S)-Malate => Oxaloacetate. (S)-Malate + NAD+ <=> Oxaloacetate + NADH + H+ (R00342, EC 1.1.1.37). Catalysed by malate dehydrogenase: EW640_02210. Alternatively: (S)-Malate + Quinone <=> Oxaloacetate + Hydroquinone (R00361, EC 1.1.5.4). Catalysed by malate dehydrogenase (quinone): EW640_12985.

[Pyruvate oxidation, pyruvate => acetyl-CoA (module M00307, complete in this genome)]
1) Pyruvate + Thiamin diphosphate => 2-(alpha-Hydroxyethyl)thiamine diphosphate. Pyruvate + Thiamin diphosphate <=> 2-(alpha-Hydroxyethyl)thiamine diphosphate + CO2 (R00014, EC 1.2.4.1). Catalysed by pyruvate dehydrogenase E1 component: aceE (EW640_04080), EW640_10980.
2) 2-(alpha-Hydroxyethyl)thiamine diphosphate + Enzyme N6-(lipoyl)lysine <=> [Dihydrolipoyllysine-residue acetyltransferase] S-acetyldihydrolipoyllysine + Thiamin diphosphate (R03270, EC 1.2.4.1). Catalysed by pyruvate dehydrogenase E1 component: aceE, EW640_10980.
3) [Dihydrolipoyllysine-residue acetyltransferase] S-acetyldihydrolipoyllysine <=> Acetyl-CoA + Enzyme N6-(dihydrolipoyl)lysine. Acetyl-CoA + Enzyme N6-(dihydrolipoyl)lysine <=> CoA + [Dihydrolipoyllysine-residue acetyltransferase] S-acetyldihydrolipoyllysine (R02569, EC 2.3.1.12). Catalysed by pyruvate dehydrogenase E2 component (dihydrolipoyllysine-residue acetyltransferase): sucB (EW640_03735).
Alternative to steps 1-3: Pyruvate => Acetyl-CoA. Pyruvate + CoA + NAD+ <=> Acetyl-CoA + CO2 + NADH + H+ (R00209, EC 1.2.1.104). Catalysed by pyruvate dehydrogenase E1 component: aceE, EW640_10980; dihydrolipoyl dehydrogenase: lpdA; pyruvate dehydrogenase E2 component (dihydrolipoyllysine-residue acetyltransferase): sucB.
4) Enzyme N6-(dihydrolipoyl)lysine <=> Enzyme N6-(lipoyl)lysine. Reaction R07618 (lpdA), as in step 6 of module M00009.

[Further reactions]
Oxaloacetate => Phosphoenolpyruvate. GTP + Oxaloacetate <=> GDP + Phosphoenolpyruvate + CO2 (R00431, EC 4.1.1.32). Catalysed by phosphoenolpyruvate carboxykinase (GTP): EW640_12935.
Oxaloacetate => Phosphoenolpyruvate. ITP + Oxaloacetate <=> IDP + Phosphoenolpyruvate + CO2 (R00726, EC 4.1.1.32). Catalysed by phosphoenolpyruvate carboxykinase (GTP): EW640_12935.
Pyruvate => Oxaloacetate. ATP + Pyruvate + HCO3- <=> ADP + Orthophosphate + Oxaloacetate (R00344, EC 6.4.1.1). Catalysed by pyruvate carboxylase: EW640_03610.

[Compounds on the reference map, across all species]
Pyruvate; Acetyl-CoA; 2-Oxoglutarate; Oxaloacetate; Succinate; Thiamin diphosphate; Phosphoenolpyruvate; Succinyl-CoA; Fumarate; (S)-Malate; Citrate; Isocitrate; cis-Aconitate; 2-(alpha-Hydroxyethyl)thiamine diphosphate; Oxalosuccinate; 3-Carboxy-1-hydroxypropyl-ThPP; Enzyme N6-(lipoyl)lysine; Enzyme N6-(dihydrolipoyl)lysine; [Dihydrolipoyllysine-residue succinyltransferase] S-succinyldihydrolipoyllysine; [Dihydrolipoyllysine-residue acetyltransferase] S-acetyldihydrolipoyllysine

[Modules complete in this genome]
Citrate cycle, first carbon oxidation, oxaloacetate => 2-oxoglutarate (M00010)
Citrate cycle, second carbon oxidation, 2-oxoglutarate => oxaloacetate (M00011)
Gluconeogenesis, oxaloacetate => fructose-6P (M00003)
Citrate cycle (TCA cycle, Krebs cycle) (M00009)
Pyruvate oxidation, pyruvate => acetyl-CoA (M00307)
Methylcitrate cycle (M00982)

[Related pathways]
Glycolysis / Gluconeogenesis; Ascorbate and aldarate metabolism; Fatty acid biosynthesis; Fatty acid degradation; Oxidative phosphorylation; Arginine biosynthesis; Alanine, aspartate and glutamate metabolism; Valine, leucine and isoleucine degradation; Tyrosine metabolism; D-Amino acid metabolism; Glyoxylate and dicarboxylate metabolism
